EMBL GEMs Herbaspirillum autotrophicum IAM 14942: Glycerolipid metabolism
Organism: Herbaspirillum autotrophicum IAM 14942
3 reactions and 5 genes.
The model file names no subsystems; reactions are grouped by the subsystem or pathway that their identifiers have in BiGG, VMH, KEGG or MetaCyc, so a group may be only a fragment of its pathway.

1. Alcohol dehydrogenase  glycerol  NADP, EC 1.1.1.72
   D-Glyceraldehyde + H+ + Nicotinamide adenine dinucleotide phosphate - reduced -> Glycerol + Nicotinamide adenine dinucleotide phosphate  (cytosol)
   Genes: WP_050461542.1 or WP_050463079.1

2. Dihydroxyacetone kinase, EC 2.7.1.29
   ATP + Dihydroxyacetone -> ADP + Dihydroxyacetone phosphate + H+  (cytosol)
   Genes: WP_050463739.1

3. D-Glyceraldehyde dehydrogenase, EC 1.2.1.3
   D-Glyceraldehyde + H2O + Nicotinamide adenine dinucleotide -> (R)-Glycerate + 2 H+ + Nicotinamide adenine dinucleotide - reduced  (cytosol)
   Genes: WP_050463474.1 or WP_050465302.1

Genes: WP_050461542.1, WP_050463079.1, WP_050463739.1, WP_050463474.1, WP_050465302.1